Pathway: Methane metabolism - Bacteroides fragilis YCH46
KEGG pathway bfr00680
Organism: Bacteroides fragilis YCH46 (Prokaryotes > Bacteria > Bacteroidota > Bacteroides)
The steps and any description are KEGG's general ones. This genome's genes are matched to them by orthology.
Class: Metabolism > Energy metabolism

Serine biosynthesis, glycerate-3P => serine (module M00020, complete in this genome):
1) 3-Phospho-D-glycerate => 3-Phosphonooxypyruvate. 3-Phospho-D-glycerate + NAD+ <=> 3-Phosphonooxypyruvate + NADH + H+ (R01513, EC 1.1.1.95). Catalysed by D-3-phosphoglycerate dehydrogenase / 2-oxoglutarate reductase: BF2019.
2) 3-Phosphonooxypyruvate => O-Phospho-L-serine. O-Phospho-L-serine + 2-Oxoglutarate <=> 3-Phosphonooxypyruvate + L-Glutamate (R04173, EC 2.6.1.52). Catalysed by phosphoserine aminotransferase: BF2018.
3) O-Phospho-L-serine => L-Serine. O-Phospho-L-serine + H2O <=> L-Serine + Orthophosphate (R00582, EC 3.1.3.3). Catalysed by phosphoserine phosphatase: BF2300.

Formaldehyde assimilation, ribulose monophosphate pathway (module M00345, partly present):
1) D-Ribulose 5-phosphate + Formaldehyde => D-arabino-Hex-3-ulose 6-phosphate. Reaction R05338. No gene is listed for this step.
2) D-arabino-Hex-3-ulose 6-phosphate => D-Fructose 6-phosphate. Reaction R05339. No gene is listed for this step.
3) D-Fructose 6-phosphate => D-Fructose 1,6-bisphosphate. ATP + D-Fructose 6-phosphate <=> ADP + D-Fructose 1,6-bisphosphate (R00756, EC 2.7.1.11). Catalysed by 6-phosphofructokinase 1: BF3749; ATP-dependent phosphofructokinase / diphosphate-dependent phosphofructokinase: BF0217.
4) D-Fructose 1,6-bisphosphate <=> D-Glyceraldehyde 3-phosphate. D-Fructose 1,6-bisphosphate <=> Glycerone phosphate + D-Glyceraldehyde 3-phosphate (R01068, EC 4.1.2.13). Catalysed by fructose-bisphosphate aldolase, class II: BF3299; fructose-bisphosphate aldolase, class I: BF3251.

Further reactions:
Glycine => L-Serine. 5,10-Methylenetetrahydrofolate + Glycine + H2O <=> Tetrahydrofolate + L-Serine (R00945, EC 2.1.2.1). Catalysed by glycine hydroxymethyltransferase: BF2204.
Hydroxypyruvate => D-Glycerate. D-Glycerate + NAD+ <=> Hydroxypyruvate + NADH + H+ (R01388, EC 1.1.1.29). Catalysed by glycerate dehydrogenase: BF1882.
2-Phospho-D-glycerate <=> Phosphoenolpyruvate. 2-Phospho-D-glycerate <=> Phosphoenolpyruvate + H2O (R00658, EC 4.2.1.11). Catalysed by enolase 1/2/3: BF1188.
Oxaloacetate => (S)-Malate. (S)-Malate + NAD+ <=> Oxaloacetate + NADH + H+ (R00342, EC 1.1.1.37). Catalysed by malate dehydrogenase: BF0541, BF3978.
Acetate <=> Acetyl phosphate. ATP + Acetate <=> ADP + Acetyl phosphate (R00315, EC 2.7.2.1). Catalysed by acetate kinase: BF0479.
Acetyl phosphate <=> Acetyl-CoA. Acetyl-CoA + Orthophosphate <=> CoA + Acetyl phosphate (R00230, EC 2.3.1.8). Catalysed by phosphate acetyltransferase: BF0478.
Acetate <=> Acetyl-CoA. ATP + Acetate + CoA <=> AMP + Diphosphate + Acetyl-CoA (R00235, EC 6.2.1.1). Catalysed by acetyl-CoA synthetase: BF0528.
(2R)-3-Sulfolactate => 3-Sulfopyruvate. (2R)-3-Sulfolactate + NAD+ <=> 3-Sulfopyruvate + NADH + H+ (R07136, EC 1.1.1.37). Catalysed by malate dehydrogenase: BF0541, BF3978.
D-Fructose 1,6-bisphosphate => D-Fructose 6-phosphate. D-Fructose 1,6-bisphosphate + H2O <=> D-Fructose 6-phosphate + Orthophosphate (R00762, EC 3.1.3.11). Catalysed by fructose-1,6-bisphosphatase III: BF1819.
L-Serine => 5,10-Methylenetetrahydromethanopterin. L-Serine + 5,6,7,8-Tetrahydromethanopterin <=> 5,10-Methylenetetrahydromethanopterin + Glycine + H2O (R09099, EC 2.1.2.1). Catalysed by glycine hydroxymethyltransferase: BF2204.
2-Phospho-D-glycerate <=> 3-Phospho-D-glycerate (R01518, EC 5.4.2.11, 5.4.2.12). Catalysed by 2,3-bisphosphoglycerate-dependent phosphoglycerate mutase: BF3252; 2,3-bisphosphoglycerate-independent phosphoglycerate mutase: BF0292; 2,3-bisphosphoglycerate-independent phosphoglycerate mutase: BF0609.

Modules complete in this genome:
Serine biosynthesis, glycerate-3P => serine (M00020)
